Organism: Dechloromonas denitrificans G6, genome GCF_020510645.1 (Betaproteobacteria); 7 of 8 orthologous groups of one pathway present.

- Zwf, Glucose-6-phosphate dehydrogenase (COG0364; EC 1.1.1.49): KI615_RS08385 (WP_226472930.1, 490 aa)
  D-glucose 6-phosphate + NADP(+) = 6-phospho-D-glucono-1,5-lactone + NADPH + H(+)
- Pgl, 6-phosphogluconolactonase (COG0363; EC 3.1.1.31): KI615_RS08380 (WP_226472929.1, 232 aa)
  6-phospho-D-glucono-1,5-lactone + H2O = 6-phospho-D-gluconate + H(+)
- Gnd, 6-phosphogluconate dehydrogenase (COG0362; EC 1.1.1.44): KI615_RS08390 (WP_226472931.1, 479 aa)
  6-phospho-D-gluconate + NADP(+) = D-ribulose 5-phosphate + CO2 + NADPH
- Rpe, Ribulose-5-phosphate 3-epimerase (COG0036; EC 5.1.3.1): KI615_RS03835 (WP_226472330.1, 235 aa)
  D-ribulose 5-phosphate = D-xylulose 5-phosphate
- RpiA, Ribose 5-phosphate isomerase A (COG0120; EC 5.3.1.6): KI615_RS19120 (WP_226417231.1, 222 aa)
  aldehydo-D-ribose 5-phosphate = D-ribulose 5-phosphate
- TktA, Transketolase (COG0021; EC 2.2.1.1): KI615_RS19215 (WP_226471668.1, 668 aa), KI615_RS19270 (WP_226471673.1, 678 aa)
  D-sedoheptulose 7-phosphate + D-glyceraldehyde 3-phosphate = aldehydo-D-ribose 5-phosphate + D-xylulose 5-phosphate
- TalB, Transaldolase (COG0176; EC 2.2.1.2): KI615_RS08415 (WP_226472935.1, 360 aa), KI615_RS17595 (WP_226471496.1, 361 aa)
  D-sedoheptulose 7-phosphate + D-glyceraldehyde 3-phosphate = D-erythrose 4-phosphate + beta-D-fructose 6-phosphate
Not found in this genome: RpiB (COG0698)

Pathway or system: Pentose phosphate pathway.
